Organism: Elaeis guineensis
Source: MapMan bin assignment (PLAZA 5.0)

Genes assigned to this bin (1):
- p5.00_sc00017_p0151

MapMan bin: Cell cycle organisation > mitosis and meiosis > meiotic recombination > DNA strand exchange > RAD51c-XRCC3 accessory DSB repair heterodimer > component RAD51C
Identifier: 13.3.5.4.3.1
Parent bin: Cell cycle organisation > mitosis and meiosis > meiotic recombination > DNA strand exchange > RAD51c-XRCC3 accessory DSB repair heterodimer
